Galactose metabolism - Polynucleobacter paneuropaeus
KEGG pathway poh00052
Organism: Polynucleobacter paneuropaeus (Prokaryotes > Bacteria > Betaproteobacteria > Polynucleobacter)
Projected from a reference pathway through KEGG orthologs, so not all of it need apply to this organism.
Class: Metabolism > Carbohydrate metabolism

Reactions
* UDP-alpha-D-galactose <=> UDP-glucose. UDP-glucose <=> UDP-alpha-D-galactose (R00291, EC 5.1.3.2). Catalysed by UDP-glucose 4-epimerase: galE (DPM16_01605).
* D-Glucose 1-phosphate <=> UDP-glucose. UTP + D-Glucose 1-phosphate <=> Diphosphate + UDP-glucose (R00289, EC 2.7.7.9). Catalysed by UTP--glucose-1-phosphate uridylyltransferase: galU (DPM16_06510).
* D-Glucose 1-phosphate <=> alpha-D-Glucose 6-phosphate (R00959, EC 5.4.2.2). Catalysed by phosphomannomutase / phosphoglucomutase: DPM16_05285.
